Phosphatidylethanolamine biosynthesis in Aestuariispira insulae

Class: Phospholipid metabolism. Proteins placed by automatic annotation (unreviewed entries).

Sub-pathway: phosphatidylethanolamine from CDP-diacylglycerol
Step 2 of 2: phosphatidylserine decarboxylase (EC 4.1.1.65). Genes: psd (DFP90_101394, A0A3D9HVR5)
  a 1,2-diacyl-sn-glycero-3-phospho-L-serine + H(+) = a 1,2-diacyl-sn-glycero-3-phosphoethanolamine + CO2 [RHEA:20828]
